Reactions with no subsystem in Shewanella sp. (strain ANA-3) (part 4 of 6)
Subsystem of Path2Models BMID000000141152, a genome-scale metabolic model of Shewanella sp. (strain ANA-3). It holds 857 reactions and 617 genes.

- 3-oxochol-4,22-dien-24-oyl-CoA + H2O <=> 22-hydroxy-3-oxochol-4-en-24-oyl-CoA in the intracellular. MNXR22323_i (EC 4.2.1.-), no gene assigned.
- H(+) + NADH(2-) + 3,22-dioxochol-4-en-24-oyl-CoA <=> NAD(+) + 22-hydroxy-3-oxochol-4-en-24-oyl-CoA in the intracellular. MNXR22324_i (EC 1.1.1.35), encoded by MetaCyc_GJ9K_24_MONOMER or MetaCyc_GJ9K_1525_MONOMER.
- H(+) + NADH(2-) + a trans-octadec-2-enoyl-[acp] <=> a stearoyl-[acp] + NAD(+) in the intracellular. MNXR23934_i (EC 1.3.1.9), no gene assigned.
- a stearoyl-[acp] + CoA <=> stearoyl-CoA(4-) + holo-[acyl-carrier protein] in the intracellular. RXN3O-5304, encoded by MetaCyc_GJ9K_2571_MONOMER.
- a cis-delta7-C26:1-[acp] + a malonyl-[acp] <=> a cis-delta9-3-oxo-C28:1-[acp] + CO(2) + holo-[acyl-carrier protein] in the intracellular. MNXR64033_i (EC 2.3.1.41), encoded by MetaCyc_GJ9K_2946_MONOMER.
- holo-[acyl-carrier protein] + Kdo2-lipid A(6-) <=> (KDO)2-(lauroyl)-lipid IVA + a myristoyl-[acp] in the intracellular. MNXR37201_i (EC 2.3.1.-), encoded by MetaCyc_GJ9K_1944_MONOMER.
- (KDO)2-(palmitoleoyl-myristoyl)-lipid A + holo-[acyl-carrier protein] <=> a myristoyl-[acp] + (KDO)2-(palmitoleoyl)-lipid IVA in the intracellular. MNXR37202_i (EC 2.3.1.-), encoded by MetaCyc_GJ9K_1944_MONOMER.
- H(+) + NADPH + a trans tetradec-2-enoyl-[acp] <=> NADP(+) + a myristoyl-[acp] in the intracellular. MNXR23880_i (EC 1.3.1.39), encoded by MetaCyc_GJ9K_2571_MONOMER.
- H(+) + a quinone + NADPH <=> a quinol + NADP(+) in the intracellular. NADPH:quinone oxidoreductase (EC 1.6.5.10, 1.6.5.2), encoded by MetaCyc_GJ9K_91_MONOMER. KEGG R07359.
- a quinone + (S)-malate <=> a quinol + oxaloacetate in the intracellular. MNXR37177_i (EC 1.1.5.4), encoded by MetaCyc_GJ9K_776_MONOMER.
- citrate <=> acetate + oxaloacetate in the intracellular. citrate oxaloacetate-lyase (forming acetate from the pro-S carboxymethyl group of citrate) (EC 4.1.3.6), encoded by Shewana3_1705. KEGG R00362.
- H(+) + thioredoxin + trioxidosulfanidosulfate(1-) + O-acetyl-L-serine zwitterion <=> thioredoxin disulfide + acetate + L-cysteine zwitterion + HSO(3)(-) in the intracellular. O3-acetyl-L-serine:thiosulfate 2-amino-2-carboxyethyltransferase (reducing, L-cysteine-forming) (EC 2.5.1.47, 2.5.1.49, 4.2.99.8), encoded by Shewana3_1561 or Shewana3_3188 or Shewana3_0930. KEGG R04859.
- H(+) + phenylmercury acetate <=> Hg(2+) + benzene + acetate in the intracellular. MNXR20754_i (EC 4.99.1.2), no gene assigned.
- 2 H(+) + acetate + L-selenocysteine zwitterion <=> H(+) + O-acetyl-L-serine zwitterion + hydrogen selenide in the intracellular. O3-Acetyl-L-serine acetate-lyase (adding hydrogen sulfide) (EC 2.5.1.47), encoded by MetaCyc_GJ9K_955_MONOMER or MetaCyc_GJ9K_1625_MONOMER or MetaCyc_GJ9K_3302_MONOMER. KEGG R03601.
- H(+) + mercury(0) + NADP(+) <=> Hg(2+) + NADPH in the intracellular. Hg:NADP+ oxidoreductase (EC 1.16.1.1), encoded by MetaCyc_GJ9K_4442_MONOMER or MetaCyc_GJ9K_4475_MONOMER. KEGG R02807.
- H(+) + succinate(2-) + cystathionine <=> L-cysteine zwitterion + O-succinyl-L-homoserinate(1-) in the intracellular. R02508 (EC 2.5.1.48), encoded by Shewana3_3614. KEGG R02508.
- (5-hydroxyindol-3-yl)acetaldehyde + L-cysteine zwitterion <=> 5-hydroxyindole thiazolidine carboxylate + H2O in the intracellular. MNXR21031_i, no gene assigned.
- CoA + O-succinyl-L-homoserinate(1-) <=> L-homoserine zwitterion + succinyl-CoA in the intracellular. MNXR61980_i (EC 2.3.1.46), encoded by MetaCyc_GJ9K_2877_MONOMER.
- CoA + 3-oxoadipyl-CoA(5-) <=> acetyl-CoA(4-) + succinyl-CoA in the intracellular. MNXR63213_i (EC 2.3.1.174), encoded by MetaCyc_GJ9K_23_MONOMER.
- H(+) + N(2)-succinyl-L-ornithinate(1-) + CoA <=> L-ornithinium(1+) + succinyl-CoA in the intracellular. MNXR63343_i (EC 2.3.1.109), encoded by MetaCyc_GJ9K_636_MONOMER or MetaCyc_GJ9K_3662_MONOMER.
- H(+) + CoA + N(2)-(3-carboxylatopropionyl)-L-arginine(1-) <=> L-argininium(1+) + succinyl-CoA in the intracellular. MNXR61879_i (EC 2.3.1.109), encoded by MetaCyc_GJ9K_636_MONOMER or MetaCyc_GJ9K_3662_MONOMER.
- 3-oxo monocarboxylic acid + succinyl-CoA <=> 3-oxo-fatty acyl-CoA(4-) + succinate(2-) in the intracellular. MNXR61630_i (EC 2.8.3.5), encoded by MetaCyc_GJ9K_3581_MONOMER.
- CoA + 3-oxo-fatty acyl-CoA(4-) <=> acetyl-CoA(4-) + a 2,3,4-saturated fatty acyl CoA in the intracellular. MNXR61995_i (EC 2.3.1.16), encoded by MetaCyc_GJ9K_23_MONOMER or MetaCyc_GJ9K_1524_MONOMER.
- CoA + β-ketovaleryl-CoA <=> acetyl-CoA(4-) + propanoyl-CoA in the intracellular. MNXR62625_i (EC 2.3.1.9), encoded by MetaCyc_GJ9K_2876_MONOMER.
- CoA + 2-methylacetoacetyl-CoA(4-) <=> acetyl-CoA(4-) + propanoyl-CoA in the intracellular. MNXR62028_i (EC 2.3.1.9), encoded by MetaCyc_GJ9K_2876_MONOMER.
- H2O + oxaloacetate + propanoyl-CoA <=> H(+) + CoA + (2S,3S)-2-methylcitrate(3-) in the intracellular. MNXR61478_i (EC 2.3.3.5), encoded by MetaCyc_GJ9K_3949_MONOMER.
- H(+) + NADH(2-) + propanoyl-CoA <=> CoA + NAD(+) + propanal in the intracellular. MNXR62675_i (EC 1.2.1.-), no gene assigned.
- H(+) + NADH(2-) + 17alpha-hydroxypregn-5-ene-3,20-dione <=> 17alpha-hydroxypregnenolone + NAD(+) in the intracellular. MNXR11285_i (EC 1.1.1.145), encoded by MetaCyc_GJ9K_2817_MONOMER.
- H(+) + NADH(2-) + 3-oxo-24-ethyl-cholest-5-ene <=> sitosterol + NAD(+) in the intracellular. MNXR22367_i (EC 1.1.1.145), encoded by MetaCyc_GJ9K_2817_MONOMER.
- H(+) + NADH(2-) + cholest-5-en-3-one <=> cholesterol + NAD(+) in the intracellular. MNXR22309_i (EC 1.1.1.145), encoded by MetaCyc_GJ9K_2817_MONOMER.
- H2O + trimethylamine + NAD(+) <=> 2 H(+) + NADH(2-) + trimethylamine N-oxide in the intracellular. NADH:trimethylamine-N-oxide oxidoreductase (EC 1.6.6.9, 1.7.2.3), encoded by MetaCyc_GJ9K_1091_MONOMER. KEGG R02559.
- H(+) + NADH(2-) + a 3-oxo-δ5-steroid <=> a 3β-hydroxy-δ5-steroid + NAD(+) in the intracellular. MNXR19173_i (EC 1.1.1.145), encoded by MetaCyc_GJ9K_2817_MONOMER.
- H(+) + NADH(2-) + pregn-5-ene-3,20-dione <=> pregnenolone + NAD(+) in the intracellular. MNXR24684_i (EC 1.1.1.145), encoded by MetaCyc_GJ9K_2817_MONOMER.
- H(+) + NADH(2-) + lipoamide <=> (R)-dihydrolipoamide + NAD(+) in the intracellular. Dihydrolipoamide:NAD+ oxidoreductase (EC 1.8.1.4), encoded by MetaCyc_GJ9K_449_MONOMER. KEGG R01698.
- H(+) + NADH(2-) + a [lipoyl-carrier protein] N6-lipoyl-L-lysine <=> a [lipoyl-carrier protein] N6-dihydrolipoyl-L-lysine + NAD(+) in the intracellular. MNXR61473_i (EC 1.8.1.4), encoded by MetaCyc_GJ9K_449_MONOMER.
- H(+) + NADH(2-) + an [apo BCAA dehydrogenase E2 protein] N6-lipoyl-L-lysine <=> an [apo BCAA dehydrogenase E2 protein] N6-dihydrolipoyl-L-lysine + NAD(+) in the intracellular. MNXR22918_i (EC 1.8.1.4), no gene assigned.
- isobutyryl-CoA + an [apo BCAA dehydrogenase E2 protein] N6-dihydrolipoyl-L-lysine <=> an [apo BCAA dehydrogenase E2 protein] N6-S-[2-methylpropanoyl]dihydrolipoyl-L-lysine + CoA in the intracellular. MNXR19382_i (EC 2.3.1.168), no gene assigned.
- H(+) + 3-methyl-2-oxobutanoate + an [apo BCAA dehydrogenase E2 protein] N6-lipoyl-L-lysine <=> an [apo BCAA dehydrogenase E2 protein] N6-S-[2-methylpropanoyl]dihydrolipoyl-L-lysine + CO(2) in the intracellular. MNXR61463_i (EC 1.2.4.4), no gene assigned.
- NADH(2-) + CO(2) + D-ribulose 5-phosphate(2-) <=> 6-phosphonatooxy-D-gluconate + NAD(+) in the intracellular. MNXR22552_i (EC 1.1.1.-), no gene assigned.
- H(+) + NADH(2-) + 3-dehydrocholate <=> isocholate + NAD(+) in the intracellular. MNXR21503_i, encoded by MetaCyc_GJ9K_2817_MONOMER.
- H(+) + NADH(2-) + a [pyruvate dehydrogenase E2 protein] N6-lipoyl-L-lysine <=> a [pyruvate dehydrogenase E2 protein] N6-dihydrolipoyl-L-lysine + NAD(+) in the intracellular. MNXR24110_i (EC 1.8.1.4), encoded by MetaCyc_GJ9K_447_MONOMER.
- CoA + a [pyruvate dehydrogenase E2 protein] N6-S-acetyldihydrolipoyl-L-lysine <=> a [pyruvate dehydrogenase E2 protein] N6-dihydrolipoyl-L-lysine + acetyl-CoA(4-) in the intracellular. MNXR24111_i (EC 2.3.1.12), encoded by MetaCyc_GJ9K_447_MONOMER or MetaCyc_GJ9K_2214_MONOMER.
- CoA + 3-oxo-5,6-dehydrosuberyl-CoA <=> acetyl-CoA(4-) + 2,3-dehydroadipyl-CoA in the intracellular. MNXR63950_i (EC 2.3.1.16, 2.3.1.n11), encoded by MetaCyc_GJ9K_23_MONOMER.
- H2O + 2,3-dehydroadipyl-CoA <=> 3-hydroxyadipyl-CoA in the intracellular. MNXR63951_i (EC 4.2.1.17), encoded by MetaCyc_GJ9K_2872_MONOMER or MetaCyc_GJ9K_593_MONOMER or MetaCyc_GJ9K_746_MONOMER or MetaCyc_GJ9K_2873_MONOMER.
- 3 H(+) + acetyl-CoA(4-) + 3-hydroxyadipyl-CoA <=> CoA + 2-[(1R,6S)-1,6-dihydroxycyclohexa-2,4-dien-1-yl]acetyl-coA + 2 H2O in the intracellular. MNXR55229_i, encoded by MetaCyc_GJ9K_2872_MONOMER.
- CoA + acetoacetyl-CoA <=> 2 acetyl-CoA(4-) in the intracellular. MNXR61851_i (EC 2.3.1.9), encoded by MetaCyc_GJ9K_2876_MONOMER.
- a biotinylated [BCCP dimer] + malonyl-CoA <=> a carboxylated-biotinylated [BCCP dimer] + acetyl-CoA(4-) in the intracellular. MNXR63875_i (EC 6.4.1.2), no gene assigned.
- 2 H2O + acetyl-CoA(4-) <=> 5 H(+) + CoA + glyoxylate in the intracellular. MNXR22522_i, no gene assigned.
- H(+) + 2-iminoacetate + H2O <=> NH4(+) + glyoxylate in the intracellular. MNXR62931_i (EC 1.4.3.19), no gene assigned.
- D-threo-isocitrate(3-) <=> succinate(2-) + glyoxylate in the intracellular. MNXR3074_i (EC 4.1.3.1), encoded by MetaCyc_GJ9K_3048_MONOMER.
- acetoacetate + succinyl-CoA <=> succinate(2-) + acetoacetyl-CoA in the intracellular. MNXR64155_i (EC 2.8.3.5), encoded by MetaCyc_GJ9K_3581_MONOMER.
- acetoacetate + butanoyl-CoA <=> butyrate + acetoacetyl-CoA in the intracellular. MNXR61623_i (EC 2.8.3.9), no gene assigned.
- H(+) + NADH(2-) + acetoacetyl-CoA <=> (S)-3-hydroxybutanoyl-CoA(4-) + NAD(+) in the intracellular. MNXR62429_i (EC 1.1.1.35), no gene assigned.
- H(+) + NADH(2-) + a [2-oxoglutarate dehydrogenase E2 protein] N6-lipoyl-L-lysine <=> a [2-oxoglutarate dehydrogenase E2 protein] N6-dihydrolipoyl-L-lysine + NAD(+) in the intracellular. MNXR22917_i (EC 1.8.1.4), no gene assigned.
- H(+) + NADH(2-) <=> NAD(+) + H2 in the intracellular. Hydrogen:NAD+ oxidoreductase (EC 1.12.1.2, 1.8.1.15), encoded by MetaCyc_GJ9K_1958_MONOMER. KEGG R00700.
- H2O + fatty aldehyde + NAD(+) <=> 2 H(+) + NADH(2-) + a straight chain 2,3,4-saturated fatty acid in the intracellular. MNXR64148_i (EC 1.2.1.-), no gene assigned.
- diphosphate(3-) + AMP + a straight chain 2,3,4-saturated fatty acyl CoA <=> CoA + ATP + a straight chain 2,3,4-saturated fatty acid in the intracellular. MNXR64149_i (EC 6.2.1.-), no gene assigned.
- H(+) + NADH(2-) + 3,24-dioxocholest-4-en-26-oyl-CoA <=> NAD(+) + 24-hydroxy-3-oxocholest-4-en-26-oyl-CoA in the intracellular. MNXR22320_i (EC 1.1.1.35), encoded by MetaCyc_GJ9K_24_MONOMER or MetaCyc_GJ9K_1525_MONOMER.
- H2O + 3-oxocholest-4,24-dien-26-oyl-CoA <=> 24-hydroxy-3-oxocholest-4-en-26-oyl-CoA in the intracellular. MNXR22319_i (EC 4.2.1.-), no gene assigned.
- H(+) + NADH(2-) + 3-[(3aS,4S,5R,7aS)-5-hydroxy-7a-methyl-1-oxo-octahydro-1H-inden-4-yl]-3-oxopropanoyl-CoA <=> NAD(+) + 3-[(3aS,4S,5R,7aS)-5-hydroxy-7a-methyl-1-oxo-octahydro-1H-inden-4-yl]-3-hydroxypropanoyl-CoA in the intracellular. MNXR22345_i (EC 1.1.1.35), encoded by MetaCyc_GJ9K_24_MONOMER or MetaCyc_GJ9K_1525_MONOMER.
- H2O + (2E)-3-[(3aS,4S,5R,7aS)-5-hydroxy-7a-methyl-1-oxo-octahydro-1H-inden-4-yl]prop-2-enoyl-CoA <=> 3-[(3aS,4S,5R,7aS)-5-hydroxy-7a-methyl-1-oxo-octahydro-1H-inden-4-yl]-3-hydroxypropanoyl-CoA in the intracellular. MNXR22344_i (EC 4.2.1.-), no gene assigned.
- H(+) + NADH(2-) + 3-oxodecanoyl-CoA <=> (S)-3-hydroxydecanoyl-CoA + NAD(+) in the intracellular. MNXR62610_i (EC 1.1.1.35), no gene assigned.
- H(+) + NADH(2-) + 3-oxohexanoyl-CoA <=> (S)-3-hydroxyhexanoyl-CoA + NAD(+) in the intracellular. MNXR62629_i (EC 1.1.1.35), no gene assigned.
- H(+) + NADH(2-) + 4-hydroxybenzoyl-acetyl-CoA <=> 3-(4-hydroxyphenyl)-3-hydroxy-propionyl-CoA + NAD(+) in the intracellular. MNXR21331_i (EC 1.1.1.35), encoded by MetaCyc_GJ9K_24_MONOMER or MetaCyc_GJ9K_1525_MONOMER.
- H2O + 4-coumaroyl-CoA <=> 3-(4-hydroxyphenyl)-3-hydroxy-propionyl-CoA in the intracellular. MNXR21330_i (EC 4.2.1.17), encoded by MetaCyc_GJ9K_2872_MONOMER or MetaCyc_GJ9K_593_MONOMER or MetaCyc_GJ9K_746_MONOMER or MetaCyc_GJ9K_2873_MONOMER.
- H(+) + NADH(2-) + 3-methoxy-4-hydroxyphenylglycolaldehyde <=> 3-methoxy-4-hydroxyphenylglycol + NAD(+) in the intracellular. MNXR21100_i (EC 1.1.1.1), encoded by MetaCyc_GJ9K_322_MONOMER or MetaCyc_GJ9K_427_MONOMER or MetaCyc_GJ9K_1643_MONOMER or MetaCyc_GJ9K_1772_MONOMER or MetaCyc_GJ9K_1866_MONOMER or MetaCyc_GJ9K_1916_MONOMER.
- H(+) + NADH(2-) + 3-methylthiopropanal <=> 3-methylthiopropanol + NAD(+) in the intracellular. MNXR22914_i (EC 1.1.1.1), encoded by MetaCyc_GJ9K_322_MONOMER or MetaCyc_GJ9K_427_MONOMER or MetaCyc_GJ9K_1643_MONOMER or MetaCyc_GJ9K_1772_MONOMER or MetaCyc_GJ9K_1866_MONOMER or MetaCyc_GJ9K_1916_MONOMER.
- phytenal: C20H38O + NAD(+) + H2O <=> phytenate: C20H37O2 + NADH(2-) + 2 H(+) in the intracellular. RXN66-479, no gene assigned.
- NADH(2-) + H2O <=> (6R)-6beta-hydroxy-1,4,5,6-tetrahydronicotinamide adenine dinucleotide in the intracellular. MNXR22349_i, no gene assigned.
- NADH(2-) + H2O <=> (6S)-6beta-hydroxy-1,4,5,6-tetrahydronicotinamide adenine dinucleotide in the intracellular. MNXR22348_i, no gene assigned.
- H(+) + NADH(2-) + ketone <=> a secondary alcohol + NAD(+) in the intracellular. Secondary_alcohol:NAD+ oxidoreductase (EC 1.1.1.1, 1.1.1.-), encoded by MetaCyc_GJ9K_322_MONOMER or MetaCyc_GJ9K_427_MONOMER or MetaCyc_GJ9K_1643_MONOMER or MetaCyc_GJ9K_1772_MONOMER or MetaCyc_GJ9K_1866_MONOMER or MetaCyc_GJ9K_1916_MONOMER. KEGG R00624.
- H2O + octanal + NAD(+) <=> 2 H(+) + NADH(2-) + octanoate in the intracellular. MNXR20704_i (EC 1.2.1.3), encoded by MetaCyc_GJ9K_267_MONOMER or MetaCyc_GJ9K_3365_MONOMER.
- phytol + NAD(+) <=> phytenal: C20H38O + NADH(2-) + H(+) in the intracellular. RXN66-478, encoded by MetaCyc_GJ9K_322_MONOMER or MetaCyc_GJ9K_427_MONOMER or MetaCyc_GJ9K_1643_MONOMER or MetaCyc_GJ9K_1772_MONOMER or MetaCyc_GJ9K_1866_MONOMER or MetaCyc_GJ9K_1916_MONOMER.
- 4 H(+) + NADH(2-) + 3-oxocholest-4-en-26-oate <=> 3-oxocholest-4-en-26-al + H2O + NAD(+) in the intracellular. MNXR62693_i (EC 1.2.1.-), no gene assigned.
- H(+) + NADH(2-) + dioxygen + 3-oxocholest-4-en-26-ol <=> 3-oxocholest-4-en-26-al + 2 H2O + NAD(+) in the intracellular. MNXR62694_i (EC 1.1.1.-), no gene assigned.
- H2O + fluoroacetaldehyde + NAD(+) <=> 2 H(+) + NADH(2-) + fluoroacetate in the intracellular. fluoroacetaldehyde:NAD+ oxidoreductase (EC 1.2.1.69), no gene assigned. KEGG R07156.
- H(+) + NADH(2-) + 3-methylbutanal <=> isoamylol + NAD(+) in the intracellular. 3-Methylbutanol:NAD(P) oxidoreductase (EC 1.1.1.1, 1.1.1.265), encoded by MetaCyc_GJ9K_322_MONOMER or MetaCyc_GJ9K_427_MONOMER or MetaCyc_GJ9K_1643_MONOMER or MetaCyc_GJ9K_1772_MONOMER or MetaCyc_GJ9K_1866_MONOMER or MetaCyc_GJ9K_1916_MONOMER. KEGG R05685.
- H(+) + NADH(2-) + FMNH2 + dioxygen <=> 5,6-dimethylbenzimidazole + D-erythrose 4-phosphate(2-) + unknown + NAD(+) in the intracellular. MNXR23444_i (EC 1.14.99.40), no gene assigned.
- H(+) + NADH(2-) + 3-indoleglycolaldehyde <=> NAD(+) + indole-3-glycol in the intracellular. MNXR22689_i (EC 1.1.1.1), encoded by MetaCyc_GJ9K_322_MONOMER or MetaCyc_GJ9K_427_MONOMER or MetaCyc_GJ9K_1643_MONOMER or MetaCyc_GJ9K_1772_MONOMER or MetaCyc_GJ9K_1866_MONOMER or MetaCyc_GJ9K_1916_MONOMER.
- H(+) + NADH(2-) + isobutyraldehyde <=> isobutanol + NAD(+) in the intracellular. MNXR22890_i (EC 1.1.1.1), encoded by MetaCyc_GJ9K_322_MONOMER or MetaCyc_GJ9K_427_MONOMER or MetaCyc_GJ9K_1643_MONOMER or MetaCyc_GJ9K_1772_MONOMER or MetaCyc_GJ9K_1866_MONOMER or MetaCyc_GJ9K_1916_MONOMER.
- NADH(2-) + 3-ammonio-2-oxopropyl phosphate(1-) + CO(2) <=> 4-(phosphonooxy)-L-threonine + NAD(+) in the intracellular. 4-(phosphonooxy)threonine:NAD oxidoreductase (EC 1.1.1.262), encoded by MetaCyc_GJ9K_3322_MONOMER. KEGG R05837.
- H(+) + NADH(2-) + 2-methylbutanal <=> 2-methylbutan-1-ol + NAD(+) in the intracellular. MNXR22908_i (EC 1.1.1.1), encoded by MetaCyc_GJ9K_322_MONOMER or MetaCyc_GJ9K_427_MONOMER or MetaCyc_GJ9K_1643_MONOMER or MetaCyc_GJ9K_1772_MONOMER or MetaCyc_GJ9K_1866_MONOMER or MetaCyc_GJ9K_1916_MONOMER.
- CoA + 3-methyl-2-oxobutanoate + NAD(+) <=> NADH(2-) + CO(2) + isobutyryl-CoA in the intracellular. 3-methyl-2-oxobutanoate:NAD+ oxidoreductase (CoA-mehtylpropanoylating) (EC 1.2.1.25), encoded by MetaCyc_GJ9K_2215_MONOMER. KEGG R01210.
- H(+) + a dodecanoyl-[acp] + malonyl-CoA <=> CoA + CO(2) + a 3-oxo-myristoyl-[acp] in the intracellular. MNXR63796_i (EC 2.3.1.41), encoded by MetaCyc_GJ9K_2946_MONOMER or MetaCyc_GJ9K_343_MONOMER or MetaCyc_GJ9K_346_MONOMER or MetaCyc_GJ9K_1539_MONOMER or MetaCyc_GJ9K_1645_MONOMER or MetaCyc_GJ9K_2571_MONOMER or MetaCyc_GJ9K_2658_MONOMER or MetaCyc_GJ9K_2661_MONOMER or MetaCyc_GJ9K_2820_MONOMER.
- H(+) + 3-methyl-2-oxobutanoate <=> CO(2) + isobutyraldehyde in the intracellular. MNXR22886_i (EC 4.1.1.72), no gene assigned.
- H(+) + a 2(R)-hydroperoxy fatty acid <=> CO(2) + H2O + fatty aldehyde in the intracellular. MNXR63219_i, no gene assigned.
- H(+) + pyruvate + a [pyruvate dehydrogenase E2 protein] N6-lipoyl-L-lysine <=> CO(2) + a [pyruvate dehydrogenase E2 protein] N6-S-acetyldihydrolipoyl-L-lysine in the intracellular. MNXR24112_i (EC 1.2.4.1), encoded by MetaCyc_GJ9K_447_MONOMER.
- Thiamine diphosphate + a [pyruvate dehydrogenase E2 protein] N6-S-acetyldihydrolipoyl-L-lysine <=> a [pyruvate dehydrogenase E2 protein] N6-lipoyl-L-lysine + 2-Hydroxyethyl-ThPP in the intracellular. MNXR62612_i, encoded by MetaCyc_GJ9K_447_MONOMER.
- pyruvate + 2-Hydroxyethyl-ThPP <=> H(+) + 2-acetyllactate + Thiamine diphosphate in the intracellular. 2-Acetolactate pyruvate-lyase (carboxylating) (EC 2.2.1.6), encoded by Shewana3_0356 or Shewana3_0357 or Shewana3_2269 or Shewana3_2270. KEGG R03050, R04672.
- 2 H(+) + S-adenosyl-L-methionine + cobalt-precorrin-7 <=> CO(2) + S-adenosyl-L-homocysteine + cobalt-precorrin-8x in the intracellular. MNXR9219_i (EC 2.1.1.196), no gene assigned.
- cobalt-precorrin-8x <=> cobyrinate in the intracellular. MNXR37818_i, no gene assigned.
- 2 H2O + 2 ATP + 2 L-glutamine zwitterion + cobyrinate <=> 3 H(+) + 2 ADP + 2 L-glutamate + 2 phosphate + cob(II)yrinic acid a,c diamide(4-) in the intracellular. MNXR63614_i (EC 6.3.5.11), encoded by MetaCyc_GJ9K_4357_MONOMER or MetaCyc_GJ9K_1312_MONOMER or MetaCyc_GJ9K_1407_MONOMER or MetaCyc_GJ9K_1414_MONOMER.
- 3 H(+) + flavin mononucleotide + 2 cob(I)yrinate a,c-diamide <=> FMNH2 + 2 cob(II)yrinic acid a,c diamide(4-) in the intracellular. MNXR62101_i (EC 1.16.8.1), encoded by MetaCyc_GJ9K_2224_MONOMER.
- a tetrahydrofolate-glutamate + ATP + L-glutamate <=> a tetrahydrofolate-glutamate + ADP + phosphate in the intracellular. MNXR37108_i (EC 6.3.2.17), encoded by MetaCyc_GJ9K_1544_MONOMER.
- 2-oxoglutarate + aromatic amino acid <=> L-glutamate + an aromatic oxo-acid in the intracellular. MNXR61606_i (EC 2.6.1.57), encoded by MetaCyc_GJ9K_2203_MONOMER or MetaCyc_GJ9K_2052_MONOMER.
- a peptide + L-glutamate <=> a L-glutamyl peptide + H2O in the intracellular. MNXR61748_i (EC 3.4.11.7), encoded by MetaCyc_GJ9K_3169_MONOMER.
- H(+) + S-adenosyl-L-homocysteine + ubiquinol-9 <=> S-adenosyl-L-methionine + 3-demethylubiquinol-9 in the intracellular. MNXR35271_i (EC 2.1.1.64), encoded by MetaCyc_GJ9K_2049_MONOMER.
- 5'-deoxy-5'-fluoroadenosine + L-methionine zwitterion <=> S-adenosyl-L-methionine + fluoride in the intracellular. S-adenosyl-L-methionine:fluoride adenosyltransferase (EC 2.5.1.63), no gene assigned. KEGG R09637.
- H(+) + ubiquinol-7 + S-adenosyl-L-homocysteine <=> S-adenosyl-L-methionine + 3-demethylubiquinol-7 in the intracellular. MNXR23718_i (EC 2.1.1.64), encoded by MetaCyc_GJ9K_2049_MONOMER.
- H(+) + S-adenosyl-L-homocysteine + ubiquinol-8 <=> S-adenosyl-L-methionine + 3-demethylubiquinol-8 in the intracellular. MNXR1632_i (EC 2.1.1.64), no gene assigned.
- H(+) + S-adenosyl-L-homocysteine + ubiquinol-6 <=> S-adenosyl-L-methionine + 3-demethylubiquinol-6 in the intracellular. MNXR13760_i (EC 2.1.1.64), encoded by MetaCyc_GJ9K_2049_MONOMER.
- H(+) + S-adenosyl-L-homocysteine + ubiquinol-10 <=> S-adenosyl-L-methionine + 3-demethylubiquinol-10 in the intracellular. MNXR23725_i (EC 2.1.1.64), no gene assigned.
- 2 H(+) + S-adenosyl-L-homocysteine + cobalt-precorrin-6A <=> S-adenosyl-L-methionine + cobalt-precorrin-5B in the intracellular. MNXR9218_i (EC 2.1.1.195), no gene assigned.
- H2O + cobalt-precorrin-5A <=> H(+) + cobalt-precorrin-5B + acetaldehyde in the intracellular. MNXR9226_i (EC 3.7.1.12), no gene assigned.
- 4-fluoro-L-threonine zwitterion + acetaldehyde <=> L-threonine zwitterion + fluoroacetaldehyde in the intracellular. fluoroacetaldehyde:L-threonine aldehydetransferase (EC 2.2.1.8), no gene assigned. KEGG R07247.
- fluoroacetaldehyde + glycerone phosphate <=> 5-fluoro-5-deoxy-d-ribulose-1-phosphate in the intracellular. MNXR21689_i, no gene assigned.
- 5-fluoro-5-deoxy-D-ribose-1-phosphate <=> 5-fluoro-5-deoxy-d-ribulose-1-phosphate in the intracellular. MNXR21688_i (EC 5.3.1.-), no gene assigned.
- S-adenosyl-L-homocysteine + cobalt-precorrin-5A <=> S-adenosyl-L-methionine + cobalt-precorrin-4 in the intracellular. MNXR37817_i (EC 2.1.1.133), encoded by MetaCyc_GJ9K_888_MONOMER.
- H(+) + S-adenosyl-L-methionine + cobalt-precorrin-3 <=> S-adenosyl-L-homocysteine + cobalt-precorrin-4 in the intracellular. MNXR37816_i (EC 2.1.1.131), encoded by MetaCyc_GJ9K_888_MONOMER.
- H(+) + S-adenosyl-L-homocysteine + cobalt-precorrin-3 <=> S-adenosyl-L-methionine + cobalt-precorrin-2 in the intracellular. MNXR37815_i (EC 2.1.1.151), no gene assigned.
- S-adenosyl-L-homocysteine + N7-methylguanine46 in tRNA <=> guanine46 in tRNA + S-adenosyl-L-methionine in the intracellular. MNXR24845_i (EC 2.1.1.33), encoded by MetaCyc_GJ9K_1230_MONOMER.
- H(+) + S-adenosyl-L-homocysteine + a phospholipid cyclopropane fatty acid <=> a phospholipid olefinic fatty acid + S-adenosyl-L-methionine in the intracellular. S-Adenosyl-L-methionine:unsaturated-phospholipid methyltransferase (cyclizing) (EC 2.1.1.79), encoded by MetaCyc_GJ9K_1215_MONOMER. KEGG R03411.
- H(+) + 5-methylcytosine1407 in 16S rRNA + S-adenosyl-L-homocysteine <=> cytosine1407 in 16S rRNA + S-adenosyl-L-methionine in the intracellular. MNXR57392_i (EC 2.1.1.178), encoded by MetaCyc_GJ9K_1848_MONOMER.
- H(+) + S-adenosyl-L-homocysteine + N1-methylguanine9 in tRNA <=> guanine9 in tRNA + S-adenosyl-L-methionine in the intracellular. MNXR57541_i (EC 2.1.1.221), encoded by MetaCyc_GJ9K_3122_MONOMER.
- H(+) + S-adenosyl-L-homocysteine + N1-methylguanine37 in tRNA <=> guanine37 in tRNA + S-adenosyl-L-methionine in the intracellular. MNXR57540_i (EC 2.1.1.228), encoded by MetaCyc_GJ9K_3122_MONOMER.
- H(+) + N1-methylguanine745 in 23S rRNA + S-adenosyl-L-homocysteine <=> guanine745 in 23S rRNA + S-adenosyl-L-methionine in the intracellular. MNXR57397_i (EC 2.1.1.187), encoded by MetaCyc_GJ9K_1691_MONOMER.
- S-adenosyl-L-homocysteine + a methylated methyl acceptor <=> S-adenosyl-L-methionine + a demethylated methyl acceptor in the intracellular. MNXR49698_i (EC 2.1.1.-), no gene assigned.
- 2-Hydroxymuconate semialdehyde + CO(2) <=> H(+) + H(+) + 2-hydroxy-5-carboxymuconate-6-semialdehyde in the intracellular. MNXR62231_i, no gene assigned.
- H(+) + 2-hydroxy-5-carboxymuconate-6-semialdehyde <=> 3,4-dihydroxybenzoate + dioxygen in the intracellular. MNXR21085_i, no gene assigned.
- 2 H(+) + 2 superoxide <=> hydrogen peroxide + dioxygen in the intracellular. superoxide:superoxide oxidoreductase (EC 1.15.1.1), encoded by MetaCyc_GJ9K_2210_MONOMER. KEGG R00275.
- 2 Fe(2+) + 2 dioxygen <=> 2 Fe(3+) + 2 superoxide in the intracellular. MNXR22215_i, no gene assigned.
- H(+) + 2-iminoacetate + hydrogen peroxide <=> glycine + dioxygen in the intracellular. MNXR22261_i (EC 1.4.3.19), no gene assigned.
- H2O + 4-hydroxy-2-nonenal-[Cys-Gly] conjugate <=> glycine + 4-hydroxy-2-nonenal-[L-Cys] conjugate in the intracellular. MNXR63160_i (EC 3.4.11.2), encoded by MetaCyc_GJ9K_923_MONOMER.
- S-alkyl-L-cysteine + glycine <=> a [Cys-Gly]-S-conjugate + H2O in the intracellular. MNXR36124_i (EC 3.4.11.2), encoded by MetaCyc_GJ9K_1857_MONOMER or MetaCyc_GJ9K_923_MONOMER.
- CO(2) + succinate(2-) + a [procollagen] trans 4-hyroxy-L-proline <=> 2-oxoglutarate + dioxygen + procollagen L-proline in the intracellular. MNXR36702_i (EC 1.14.11.2), encoded by MetaCyc_GJ9K_1656_MONOMER or MetaCyc_GJ9K_1800_MONOMER.
- CO(2) + succinate(2-) + 2-hydroxyphytanoyl-CoA(4-) <=> 2-oxoglutarate + dioxygen + phytanoyl-CoA(4-) in the intracellular. phytanoyl-CoA, 2-oxoglutarate:oxygen oxidoreductase (2-hydroxylating) (EC 1.14.11.18), encoded by MetaCyc_GJ9K_169_MONOMER. KEGG R05722.
- CO(2) + succinate(2-) + a 2-hydroxy-3-methyl-branched 2,3,4-saturated fatty acyl-CoA <=> 2-oxoglutarate + dioxygen + a 3-methyl-branched 2,3,4-saturated fatty acyl-CoA in the intracellular. MNXR64142_i (EC 1.14.11.-), encoded by MetaCyc_GJ9K_169_MONOMER.
- diphosphate(3-) + AMP + a 3-methyl-branched 2,3,4-saturated fatty acyl-CoA <=> CoA + ATP + a 3-methyl-branched 2,3,4-saturated fatty acid in the intracellular. MNXR64141_i (EC 6.2.1.-), no gene assigned.
- CO(2) + succinate(2-) + peptide-3-hydroxy-L-aspartate <=> a [protein]-L-aspartate + 2-oxoglutarate + dioxygen in the intracellular. MNXR62060_i (EC 1.14.11.16), encoded by MetaCyc_GJ9K_168_MONOMER.
- H(+) + NADH(2-) + 3-oxo-24-ethyl-cholest-4-ene + dioxygen <=> 3-oxo-24-ethyl-26-hydroxy-cholest-4-ene + H2O + NAD(+) in the intracellular. MNXR22366_i (EC 1.14.13.-), no gene assigned.
- H(+) + NADH(2-) + 3-oxo-24-ethyl-26-al-cholest-4-ene <=> 3-oxo-24-ethyl-26-hydroxy-cholest-4-ene + NAD(+) in the intracellular. MNXR22365_i (EC 1.1.1.-), no gene assigned.
- H(+) + NADH(2-) + (5-hydroxyindol-3-yl)acetaldehyde <=> NAD(+) + 5-hydroxytryptophol in the intracellular. MNXR21032_i (EC 1.1.1.1), encoded by MetaCyc_GJ9K_322_MONOMER or MetaCyc_GJ9K_427_MONOMER or MetaCyc_GJ9K_1643_MONOMER or MetaCyc_GJ9K_1772_MONOMER or MetaCyc_GJ9K_1866_MONOMER or MetaCyc_GJ9K_1916_MONOMER.
- 2 H(+) + NADH(2-) + urate <=> 9H-xanthine + H2O + NAD(+) in the intracellular. MNXR26379_i (EC 1.17.1.4), encoded by MetaCyc_GJ9K_1558_MONOMER.
- H(+) + NADH(2-) + bicarbonate + propanoyl-CoA <=> CoA + H2O + NAD(+) + (S)-methylmalonate semialdehyde in the intracellular. MNXR62331_i (EC 1.2.1.27), no gene assigned.
- (R)-methylmalonate-semialdehyde <=> (S)-methylmalonate semialdehyde in the intracellular. RXN-14056, no gene assigned.
- 3 H(+) + 2 NADH(2-) + L-histidine zwitterion <=> L-histidinol(1+) + H2O + 2 NAD(+) in the intracellular. L-Histidinol:NAD+ oxidoreductase (EC 1.1.1.23), encoded by MetaCyc_GJ9K_1931_MONOMER. KEGG R01158.
- H(+) + NADH(2-) + oxalatosuccinate(3-) <=> D-threo-isocitrate(3-) + NAD(+) in the intracellular. MNXR5767_i (EC 1.1.1.-, 1.1.1.41), encoded by MetaCyc_GJ9K_1828_MONOMER.
- H2O + cis-aconitate(3-) <=> D-threo-isocitrate(3-) in the intracellular. MNXR444_i (EC 4.2.1.3), encoded by MetaCyc_GJ9K_355_MONOMER or MetaCyc_GJ9K_454_MONOMER or MetaCyc_GJ9K_3950_MONOMER.
- citrate <=> D-threo-isocitrate(3-) in the intracellular. RXN-14047, encoded by MetaCyc_GJ9K_355_MONOMER or MetaCyc_GJ9K_454_MONOMER or MetaCyc_GJ9K_3950_MONOMER.
- 2 H(+) + NADH(2-) + 3-oxo-24-ethyl-cholest-4-en-26-oate <=> 3-oxo-24-ethyl-26-al-cholest-4-ene + H2O + NAD(+) in the intracellular. MNXR22364_i (EC 1.2.1.-), no gene assigned.
- H(+) + NADH(2-) + acetyl-CoA(4-) + NADPH + malonyl-CoA <=> CoA + CO(2) + acyl-CoA + NADP(+) + NAD(+) in the intracellular. MNXR61944_i (EC 2.3.1.86), encoded by MetaCyc_GJ9K_2571_MONOMER.
- diphosphate(3-) + AMP + acyl-CoA <=> CoA + ATP + oleate in the intracellular. MNXR22988_i (EC 6.2.1.3), encoded by MetaCyc_GJ9K_2481_MONOMER.
- diphosphate(3-) + AMP + oleoyl-CoA(4-) <=> CoA + ATP + oleate in the intracellular. MNXR2010_i (EC 6.2.1.3), encoded by MetaCyc_GJ9K_2481_MONOMER.
- H2O + an all-trans-retinyl ester <=> oleate + all-trans-retinol in the intracellular. MNXR22237_i (EC 3.1.1.1), encoded by MetaCyc_GJ9K_2551_MONOMER.
- H2O + acyl-CoA <=> H(+) + CoA + fatty acid anion in the intracellular. Acyl-CoA hydrolase (EC 3.1.2.18, 3.1.2.19, 3.1.2.20), encoded by MetaCyc_GJ9K_1766_MONOMER. KEGG R00383.
- H2O + N-acyl-L-aspartic acid <=> L-aspartate(1-) + fatty acid anion in the intracellular. N-Acyl-L-aspartate amidohydrolase (EC 3.5.1.15), encoded by MetaCyc_GJ9K_678_MONOMER or MetaCyc_GJ9K_2964_MONOMER. KEGG R00546.
- H(+) + canavaninosuccinate + diphosphate(3-) + AMP <=> O-ureidohomoserine + ATP + L-aspartate(1-) in the intracellular. MNXR20784_i (EC 6.3.4.5), encoded by MetaCyc_GJ9K_4026_MONOMER.
- H(+) + plastoquinone-9 + NADPH <=> plastoquinol-9 + NADP(+) in the intracellular. MNXR62581_i (EC 1.6.5.2), no gene assigned.
- H(+) + NADPH + a trans-Δ2-decenoyl-[acp] <=> NADP(+) + a decanoyl-[acp] in the intracellular. MNXR23872_i (EC 1.3.1.39), encoded by MetaCyc_GJ9K_2571_MONOMER.
- a stearoyl-[acp] + NADP(+) <=> a trans-octadec-2-enoyl-[acp] + NADPH + H(+) in the intracellular. RXN3O-5293, encoded by MetaCyc_GJ9K_2571_MONOMER.
- 2 H2O + 4 ferricytochrome c <=> 4 a reduced c-type cytochrome + dioxygen in the intracellular. MNXR61914_i (EC 1.9.3.1), encoded by MetaCyc_GJ9K_2189_MONOMER or MetaCyc_GJ9K_2190_MONOMER or MetaCyc_GJ9K_2192_MONOMER or MetaCyc_GJ9K_4118_MONOMER or MetaCyc_GJ9K_4119_MONOMER or MetaCyc_GJ9K_4121_MONOMER or MetaCyc_GJ9K_4159_MONOMER or MetaCyc_GJ9K_4160_MONOMER or MetaCyc_GJ9K_4161_MONOMER.